Organism: Vaccinium macrocarpon
Source: MapMan bin assignment (PLAZA 5.0)

Component SPT16 (1):
vmacro23464

Component SSRP (1):
vmacro05729

MapMan bin: Chromatin organisation > histone chaperone activities > FACT histone chaperone complex
Identifier: 12.2.2
Parent bin: Chromatin organisation > histone chaperone activities
Child terms with annotated genes: Chromatin organisation > histone chaperone activities > FACT histone chaperone complex > component SPT16 (1); Chromatin organisation > histone chaperone activities > FACT histone chaperone complex > component SSRP (1)
